A KEGG organism pathway
Organism: Oryzias latipes (Japanese medaka) (Eukaryotes > Animals > Fishes > other Teleostei)
Derived from the reference map by orthology, which does not show that the pathway is active here.

## Reaction sequence 1
Step 1: Dolichyl phosphate D-mannose + [Protein]-L-serine => (Man)1 (Ser/Thr)1. Dolichyl phosphate D-mannose + [Protein]-L-serine <=> Dolichyl phosphate + G13027 (R07620, EC 2.4.1.109). Catalysed by dolichyl-phosphate-mannose-protein mannosyltransferase: pomt2 (101167160), pomt1 (101157138).
Step 2: (Man)1 (Ser/Thr)1 => (GlcNAc)1 (Man)1 (Ser/Thr)1. UDP-N-acetyl-D-glucosamine + G13027 <=> UDP + G13087 (R11407, EC 2.4.1.312). Catalysed by protein O-mannose beta-1,4-N-acetylglucosaminyltransferase: pomgnt2 (101172435).
Step 3: (GlcNAc)1 (Man)1 (Ser/Thr)1 => O-mannose core M3. G13087 + UDP-N-acetyl-D-galactosamine <=> O-mannose core M3 + UDP (R12292, EC 2.4.1.313). Catalysed by beta-1,3-N-acetylgalactosaminyltransferase 2: b3galnt2 (101169879).
Step 4: O-mannose core M3 => Phospho-core M3. O-mannose core M3 + ATP <=> Phospho-core M3 + ADP (R12293, EC 2.7.1.183). Catalysed by glycoprotein-mannosyl O6-kinase: pomk (101164276).
Step 5: New starting compound: CTP + D-Ribitol 5-phosphate => CDP-ribitol. CTP + D-Ribitol 5-phosphate <=> Diphosphate + CDP-ribitol (R02921, EC 2.7.7.40). Catalysed by D-ribitol-5-phosphate cytidylyltransferase: crppa (101160346).
Step 6: CDP-ribitol + Phospho-core M3 => (GalNAc)1 (GlcNAc)1 (Man)1 (Rib-ol)1 (P)2 (Ser/Thr)1. Phospho-core M3 + CDP-ribitol <=> G13093 + CMP (R12294, EC 2.7.8.-). Catalysed by fukutin: fktn (101156216).
Step 7: (GalNAc)1 (GlcNAc)1 (Man)1 (Rib-ol)1 (P)2 (Ser/Thr)1 => (GalNAc)1 (GlcNAc)1 (Man)1 (Rib-ol)2 (P)3 (Ser/Thr)1. G13093 + CDP-ribitol <=> G13094 + CMP (R12295, EC 2.7.8.-). Catalysed by fukutin-related protein: fkrp (101164830).
Step 8: (GalNAc)1 (GlcNAc)1 (Man)1 (Rib-ol)2 (P)3 (Ser/Thr)1 => (GalNAc)1 (GlcNAc)1 (Man)1 (Rib-ol)2 (Xyl)1 (P)3 (Ser/Thr)1. UDP-D-xylose + G13094 <=> UDP + G13095 (R12244, EC 2.4.2.61). Catalysed by alpha-dystroglycan beta1,4-xylosyltransferase: rxylt1 (101158942).
Step 9: (GalNAc)1 (GlcNAc)1 (Man)1 (Rib-ol)2 (Xyl)1 (P)3 (Ser/Thr)1 => (GalNAc)1 (GlcA)1 (GlcNAc)1 (Man)1 (Rib-ol)2 (Xyl)1 (P)3 (Ser/Thr)1. G13095 + UDP-D-glucuronate <=> G13096 + UDP (R12296, EC 2.4.1.-). Catalysed by beta-1,4-glucuronyltransferase 1: b4gat1 (101175112).
Step 10: (GalNAc)1 (GlcA)1 (GlcNAc)1 (Man)1 (Rib-ol)2 (Xyl)1 (P)3 (Ser/Thr)1 => (GalNAc)1 (GlcA)1 (GlcNAc)1 (Man)1 (Rib-ol)2 (Xyl)2 (P)3 (Ser/Thr)1. G13096 + UDP-D-xylose <=> G13097 + UDP (R12297, EC 2.4.2.-). Catalysed by glycosyltransferase-like protein LARGE: large2 (101160540), large1 (101164859).
Step 11: (GalNAc)1 (GlcA)1 (GlcNAc)1 (Man)1 (Rib-ol)2 (Xyl)2 (P)3 (Ser/Thr)1 => (GalNAc)1 (GlcA)2 (GlcNAc)1 (Man)1 (Rib-ol)2 (Xyl)2 (P)3 (Ser/Thr)1. G13097 + UDP-D-glucuronate <=> G13098 + UDP (R12298, EC 2.4.1.-). Catalysed by glycosyltransferase-like protein LARGE: large2, large1.

## Further reactions
- (Man)1 (Ser/Thr)1 => (GlcNAc)1 (Man)1 (Ser/Thr)1. UDP-N-acetyl-D-glucosamine + G13027 <=> UDP + G13026 (R07619, EC 2.4.1.-). Catalysed by beta-1,2-N-acetylglucosaminyltransferase: pomgnt1 (101165468).
- (GlcNAc)1 (Man)1 (Ser/Thr)1 => (GlcNAc)2 (Man)1 (Ser/Thr)1. UDP-N-acetyl-D-glucosamine + G13026 <=> UDP + G13028 (R07621, EC 2.4.1.-). Catalysed by mannosyl alpha-1,6-glycoprotein beta-1,6-N-acetyl-glucosaminyltransferase, isozyme B: mgat5b (101163172), mgat5b (101173907).

## Other genes on the map
- b4galt1l (101171148): beta-1,4-galactosyltransferase 1 [K07966; EC 2.4.1.22, 2.4.1.90, 2.4.1.38, 2.4.1.-]
- b4galt2 (100301598): beta-1,4-galactosyltransferase 2 [K07967; EC 2.4.1.22, 2.4.1.90, 2.4.1.38, 2.4.1.-]
- b4galt3 (101159351): beta-1,4-galactosyltransferase 3 [K07968; EC 2.4.1.90, 2.4.1.38, 2.4.1.-]
- si:dkey-199f5.8 (101162708): beta-1,4-galactosyltransferase 3 [K07968; EC 2.4.1.90, 2.4.1.38, 2.4.1.-]
- st3gal3b (100049527): CMP-N-acetylneuraminate-beta-1,4-galactoside alpha-2,3-sialyltransferase [K00781; EC 2.4.3.6]
- b3gat1a (100302419): galactosylgalactosylxylosylprotein 3-beta-glucuronosyltransferase 1 [K00735; EC 2.4.1.135]
- 101158332: galactosylgalactosylxylosylprotein 3-beta-glucuronosyltransferase 1-like isoform X1 [K00735; EC 2.4.1.135]
- b3gat2 (100302420): galactosylgalactosylxylosylprotein 3-beta-glucuronosyltransferase 2 [K10157; EC 2.4.1.135]
- chst10 (101162582): carbohydrate sulfotransferase 10 [K09674; EC 2.8.2.-]
- fut9a (100302422): alpha3-fucosyltransferase [K03663; EC 2.4.1.152]
- fut9b (100302423): alpha3-fucosyltransferase-like [K03663; EC 2.4.1.152]
- fut9c (100302424): alpha3-fucosyltransferase-like [K03663; EC 2.4.1.152]
- fut4 (100049384): alpha3-fucosyltransferase [K07632; EC 2.4.1.-]

## Compounds on the reference map, across all species
CTP; CDP-ribitol; D-Ribitol 5-phosphate; [Protein]-L-serine; Dolichyl phosphate D-mannose; (GlcNAc)1 (Man)1 (Ser/Thr)1; (Man)1 (Ser/Thr)1; (GlcNAc)2 (Man)1 (Ser/Thr)1; (Gal)1 (GlcA)1 (GlcNAc)1 (Man)1 (Ser/Thr)1; (Gal)2 (GlcA)1 (GlcNAc)2 (Man)1 (Ser/Thr)1; O-Mannose core M1; (Gal)1 (GlcNAc)1 (Man)1 (Neu5Ac)1 (Ser/Thr)1; O-Mannose core M2; (GlcNAc)1 (Man)1 (Ser/Thr)1; (Gal)1 (GlcA)1 (GlcNAc)1 (Man)1 (S)1 (Ser/Thr)1; (Gal)2 (GlcA)1 (GlcNAc)2 (Man)1 (S)1 (Ser/Thr)1; (Gal)2 (GlcNAc)2 (Man)1 (Neu5Ac)2 (Ser/Thr)1; O-mannose core M3; Phospho-core M3; (GalNAc)1 (GlcNAc)1 (Man)1 (Rib-ol)1 (P)2 (Ser/Thr)1; (GalNAc)1 (GlcNAc)1 (Man)1 (Rib-ol)2 (P)3 (Ser/Thr)1; (GalNAc)1 (GlcNAc)1 (Man)1 (Rib-ol)2 (Xyl)1 (P)3 (Ser/Thr)1; (GalNAc)1 (GlcA)1 (GlcNAc)1 (Man)1 (Rib-ol)2 (Xyl)1 (P)3 (Ser/Thr)1; (GalNAc)1 (GlcA)1 (GlcNAc)1 (Man)1 (Rib-ol)2 (Xyl)2 (P)3 (Ser/Thr)1; (GalNAc)1 (GlcA)2 (GlcNAc)1 (Man)1 (Rib-ol)2 (Xyl)2 (P)3 (Ser/Thr)1; (GalNAc)1 (GlcA)2 (GlcNAc)1 (Man)1 (Rib-ol)2 (Xyl)2 (*)1 (P)3 (Ser/Thr)1; (Gal)1 (GlcNAc)1 (LFuc)1 (Man)1 (Ser/Thr)1

This pathway is Mannose type O-glycan biosynthesis - Oryzias latipes (Japanese medaka).
KEGG pathway ola00515
Class: Metabolism > Glycan biosynthesis and metabolism

Biosynthesis of mammalian O-mannosyl glycans is initiated by the transfer of mannose from mannose-P-Dol to serine or threonine residue, followed by extensions with N-acetylglucosamine (GlcNAc) and galactose (Gal) to generate core M1, M2 and M3 glycans. Core M1 and M2 glycans can then be further attached by fucose residues, sialic acid terminals and sulfatded glucuroinc acid terminals. Core M3 glycan is involved in the synthesis of alpha-dystroglycan, a heavily glycosylated protein found in muscle and brain tissues. Core M3 glycan contains a tandem repeat of ribitol 5-phosphate (Rbo5P) and -alpha3-GlcA-beta3-Xyl- repeating structures. Defects of genes encoding core glycans and modified core M3 glycans are associated with various congenital diseases, such as muscular dystrophies caused by reduced O-mannosylation of alpha-dystroglycan in skeletal muscles.

## Modules complete in this genome
- O-glycan biosynthesis, mannose type (core M3) (M00872)

## Related pathways
- N-Glycan biosynthesis
